Tyrosine metabolism in Staphylococcus pseudintermedius ED99
Subsystem of AGORA2 Staphylococcus pseudintermedius ED99, a genome-scale metabolic model of Staphylococcus pseudintermedius ED99, version 2.01. It holds 6 reactions and 14 genes.

reaction | equation | compartment | EC | gene rule | PMID
34DHOXPEGOX: 3, 4-Dihydroxyphenylethyleneglycol:NAD+ Oxidoreductase | 3,4-Dihydroxymandelaldehyde + H+ + NADH <-> 3,4-Dihydroxyphenylethyleneglycol + NAD+ | cytosol | 1.1.1.1 | P3U61_RS00570 or WP_014613263.1 | -
PPND: prephenate dehydrogenase | NAD+ + Prephenate -> 3-(4-hydroxyphenyl)pyruvate + CO2 + NADH | cytosol | 1.3.1.12 | 984892.3.1302_15.peg | -
34HPPORdc: 4-Hydroxyphenylpyruvate:oxygen oxidoreductase (decarboxylating) | 2 3-(4-hydroxyphenyl)pyruvate + O2 -> 2 4-hydroxyphenylacetate + 2 CO2 | cytosol | - | WP_014613493.1 | -
TYRTA: Tyrosine Transaminase | 2-Oxoglutarate + L-tyrosine <-> 3-(4-hydroxyphenyl)pyruvate + L-glutamate | cytosol | 2.6.1.1, 2.6.1.5, 2.6.1.57, 2.6.1.9 | 984892.3.140_21.peg or 984892.3.1892_17.peg or 984892.3.233_20.peg or 984892.3.758_21.peg | -
PPND2: PrephenateNADP+ oxidoreductase(decarboxylating) | NADP+ + Prephenate -> 3-(4-hydroxyphenyl)pyruvate + CO2 + NADPH | cytosol | 1.3.1.13 | SPSE_RS06615 or P3U61_RS06830 | -
PTPT: ATP:[protein]-L-tyrosine O-phosphotransferase (receptor-type) | ATP + H+ + Protein tyrosine <-> Protein Tyrosine Phosphate + ADP | cytosol | - | WP_014612867.1 or WP_014613412.1 or P3U61_RS10060 or WP_014614851.1 | -

Genes: P3U61_RS00570, WP_014613263.1, WP_014613493.1, 984892.3.1302_15.peg, SPSE_RS06615, P3U61_RS06830, WP_014612867.1, WP_014613412.1, P3U61_RS10060, WP_014614851.1, 984892.3.140_21.peg, 984892.3.1892_17.peg, 984892.3.233_20.peg, 984892.3.758_21.peg